AMP biosynthesis via salvage pathway in Nocardia aurantiaca

Class: Purine metabolism. Proteins placed by automatic annotation (unreviewed entries).

Sub-pathway: AMP from ADP
Step 1 of 1: adenylate kinase (EC 2.7.4.3). Genes: adk (GLP40_01820, A0A6I3KRT9)
  AMP + ATP = 2 ADP [RHEA:12973]

Sub-pathway: AMP from adenine
Step 1 of 1: adenine phosphoribosyltransferase (EC 2.4.2.7). Genes: apt (GLP40_19515, A0A6I3L288)
  AMP + diphosphate = 5-phospho-alpha-D-ribose 1-diphosphate + adenine [RHEA:16609]
